Peptidoglycan biosynthesis in Thioalkalivibrio nitratireducens DSM 14787

Class: Cell wall biogenesis. Proteins placed by automatic annotation (unreviewed entries).

Member: D-alanine--D-alanine ligase (EC 6.3.2.4). Genes: ddl [H] (TVNIR_2601, L0DZ11)
  2 D-alanine + ATP = D-alanyl-D-alanine + ADP + phosphate + H(+) [RHEA:11224]
Member: UDP-N-acetylmuramate dehydrogenase (EC 1.3.1.98). Genes: murB [H] (TVNIR_2602, L0DYW7)
  UDP-N-acetyl-alpha-D-muramate + NADP(+) = UDP-N-acetyl-3-O-(1-carboxyvinyl)-alpha-D-glucosamine + NADPH + H(+) [RHEA:12248]
Member: UDP-N-acetylmuramoyl-L-alanine--D-glutamate ligase (EC 6.3.2.9). Genes: murD [H] (TVNIR_2606, L0DZ16)
  UDP-N-acetyl-alpha-D-muramoyl-L-alanine + D-glutamate + ATP = UDP-N-acetyl-alpha-D-muramoyl-L-alanyl-D-glutamate + ADP + phosphate + H(+) [RHEA:16429]
Member: UDP-N-acetylglucosamine 1-carboxyvinyltransferase (EC 2.5.1.7). Genes: murA [H] (TVNIR_2629, L0DZ76)
  phosphoenolpyruvate + UDP-N-acetyl-alpha-D-glucosamine = UDP-N-acetyl-3-O-(1-carboxyvinyl)-alpha-D-glucosamine + phosphate [RHEA:18681]
Member: UDP-N-acetylmuramate--L-alanine ligase (EC 6.3.2.8). Genes: murC [H] (TVNIR_2603, L0DXC0)
  UDP-N-acetyl-alpha-D-muramate + L-alanine + ATP = UDP-N-acetyl-alpha-D-muramoyl-L-alanine + ADP + phosphate + H(+) [RHEA:23372]
Member: UDP-N-acetylmuramoyl-L-alanyl-D-glutamate--2,6-diaminopimelate ligase (EC 6.3.2.13). Genes: murE [H] (TVNIR_2609, L0DZ56)
  UDP-N-acetyl-alpha-D-muramoyl-L-alanyl-D-glutamate + meso-2,6-diaminopimelate + ATP = UDP-N-acetyl-alpha-D-muramoyl-L-alanyl-gamma-D-glutamyl-meso-2,6-diaminopimelate + ADP + phosphate + H(+) [RHEA:23676]
Member: peptidoglycan glycosyltransferase (EC 2.4.99.28). Genes: mtgA [H] (TVNIR_1414, L0DVS6), mrdB [H] (TVNIR_2203, L0DWA5), pbpC [H] (TVNIR_1630, L0DY38), mrcA [H] (TVNIR_3474, L0DZT1), mrcB [H] (TVNIR_2967, L0E071), ftsW [H] (TVNIR_2605, L0E0R6)
  [GlcNAc-(1->4)-Mur2Ac(oyl-L-Ala-gamma-D-Glu-L-Lys-D-Ala-D-Ala)](n)-di-trans,octa-cis-undecaprenyl diphosphate + beta-D-GlcNAc-(1->4)-Mur2Ac(oyl-L-Ala-gamma-D-Glu-L-Lys-D-Ala-D-Ala)-di-trans,octa-cis-undecaprenyl diphosphate = [GlcNAc-(1->4)-Mur2Ac(oyl-L-Ala-gamma-D-Glu-L-Lys-D-Ala-D-Ala)](n+1)-di-trans,octa-cis-undecaprenyl diphosphate + di-trans,octa-cis-undecaprenyl diphosphate + H(+) [RHEA:23708]
Member: UDP-N-acetylmuramoyl-tripeptide--D-alanyl-D-alanine ligase (EC 6.3.2.10). Genes: murF [H] (TVNIR_2608, L0DXC5)
  D-alanyl-D-alanine + UDP-N-acetyl-alpha-D-muramoyl-L-alanyl-gamma-D-glutamyl-meso-2,6-diaminopimelate + ATP = UDP-N-acetyl-alpha-D-muramoyl-L-alanyl-gamma-D-glutamyl-meso-2,6-diaminopimeloyl-D-alanyl-D-alanine + ADP + phosphate + H(+) [RHEA:28374]
Member: phospho-N-acetylmuramoyl-pentapeptide-transferase (EC 2.7.8.13). Genes: mraY [H] (TVNIR_2607, L0DYX1)
  UDP-N-acetyl-alpha-D-muramoyl-L-alanyl-gamma-D-glutamyl-meso-2,6-diaminopimeloyl-D-alanyl-D-alanine + di-trans,octa-cis-undecaprenyl phosphate = di-trans,octa-cis-undecaprenyl diphospho-N-acetyl-alpha-D-muramoyl-L-alanyl-D-glutamyl-meso-2,6-diaminopimeloyl-D-alanyl-D-alanine + UMP [RHEA:28386]
Member: undecaprenyldiphospho-muramoylpentapeptide beta-N-acetylglucosaminyltransferase (EC 2.4.1.227). Genes: murG [H] (TVNIR_2604, L0DZ52)
  di-trans,octa-cis-undecaprenyl diphospho-N-acetyl-alpha-D-muramoyl-L-alanyl-D-glutamyl-meso-2,6-diaminopimeloyl-D-alanyl-D-alanine + UDP-N-acetyl-alpha-D-glucosamine = di-trans,octa-cis-undecaprenyl diphospho-[N-acetyl-alpha-D-glucosaminyl-(1->4)]-N-acetyl-alpha-D-muramoyl-L-alanyl-D-glutamyl-meso-2,6-diaminopimeloyl-D-alanyl-D-alanine + UDP + H(+) [RHEA:31227]
Other members. Genes: mviN [H] (TVNIR_0166, L0DQT4), TVNIR_1227 (L0DVA4), ycbB [H] (TVNIR_1939, L0DXA7), ynhG [H] (TVNIR_2157, L0DXP4), mrdA [H] (TVNIR_2204, L0DY27), TVNIR_2155 (L0DZJ2), dacC [H] (TVNIR_2200, L0DZN9), penA [H] (TVNIR_2610, L0E0S0)
